MapMan bin: Protein modification > glycosylation > N-linked glycosylation > dolichol-phosphate-linked oligosaccharide precursor assembly > ALG13-ALG14 UDP-N-acetylglucosamine transferase heterodimer > membrane-anchor component ALG14
Species: Erigeron canadensis
Database: MapMan bin assignment (PLAZA 5.0)
Identifier: 18.1.1.4.2.2
Parent bin: Protein modification > glycosylation > N-linked glycosylation > dolichol-phosphate-linked oligosaccharide precursor assembly > ALG13-ALG14 UDP-N-acetylglucosamine transferase heterodimer

Genes assigned to this bin (1):
- ECA232G3011
